Lelliottia_amnigena_S10_bc10_testmultiplegenomes (TheMEMOLab/SalmonMicrobialGenomeAtlas_SMGA): Valine, leucine and isoleucine biosynthesis
Organism: Lelliottia amnigena
11 reactions and 19 genes.
The model file names no subsystems; reactions are grouped by the subsystem or pathway that their identifiers have in BiGG, VMH, KEGG or MetaCyc, so a group may be only a fragment of its pathway.

- CO2 + NADH + 2-Oxobutanoate ⇌ NAD+ + D-erythro-3-Methylmalate in the cytosol. 2R 3S 3 methylmalate NAD plus oxidoreductase (EC 1.1.1.85), encoded by Lelliottia_amnigena_S10_bc10__testmultiplegenomes.RAST.CDS.3608.
- Pyruvate + L-Valine ⇌ L-Alanine + 3-Methyl-2-oxobutanoate in the cytosol. L Valine pyruvate aminotransferase (EC 2.6.1.66), encoded by Lelliottia_amnigena_S10_bc10__testmultiplegenomes.RAST.CDS.3034.
- H2O + Acetyl-CoA + 3-Methyl-2-oxobutanoate → H+ + CoA + 3-Carboxy-3-hydroxy-4-methylpentanoate in the cytosol. acetyl CoA 3 methyl 2 oxobutanoate C acetyltransferase thioester hydrolysing carboxymethyl forming (EC 2.3.3.13, 4.1.3.12), encoded by Lelliottia_amnigena_S10_bc10__testmultiplegenomes.RAST.CDS.1639 or Lelliottia_amnigena_S10_bc10__testmultiplegenomes.RAST.CDS.3609.
- 3-Carboxy-3-hydroxy-4-methylpentanoate ⇌ H2O + 2-Isopropylmaleate in the cytosol. 2 Isopropylmalate hydro lyase (EC 4.2.1.33), encoded by Lelliottia_amnigena_S10_bc10__testmultiplegenomes.RAST.CDS.3606 or (Lelliottia_amnigena_S10_bc10__testmultiplegenomes.RAST.CDS.3607 and Lelliottia_amnigena_S10_bc10__testmultiplegenomes.RAST.CDS.3606) or Lelliottia_amnigena_S10_bc10__testmultiplegenomes.RAST.CDS.3607.
- 3-Carboxy-2-hydroxy-4-methylpentanoate ⇌ H2O + 2-Isopropylmaleate in the cytosol. 3 Isopropylmalate hydro lyase (EC 4.2.1.33), encoded by Lelliottia_amnigena_S10_bc10__testmultiplegenomes.RAST.CDS.3606 or (Lelliottia_amnigena_S10_bc10__testmultiplegenomes.RAST.CDS.3606 and Lelliottia_amnigena_S10_bc10__testmultiplegenomes.RAST.CDS.3607) or Lelliottia_amnigena_S10_bc10__testmultiplegenomes.RAST.CDS.3607.
- NAD+ + 3-Carboxy-2-hydroxy-4-methylpentanoate ⇌ H+ + NADH + 3-Carboxy-4-methyl-2-oxopentanoate in the cytosol. 3 Isopropylmalate NAD plus oxidoreductase (EC 1.1.1.85), encoded by Lelliottia_amnigena_S10_bc10__testmultiplegenomes.RAST.CDS.3608.
- H+ + 3-Carboxy-4-methyl-2-oxopentanoate → CO2 + 4-Methyl-2-oxopentanoate in the cytosol. R01652, encoded by unknown gene.
- NADP+ + (R)-2,3-Dihydroxy-3-methylbutanoate ⇌ H+ + NADPH + 2-Oxo-3-hydroxyisovalerate in the cytosol. 2 3 Dihydroxy 3 methylbutanoate NADP plus oxidoreductase isomerizing (EC 1.1.1.86), encoded by Lelliottia_amnigena_S10_bc10__testmultiplegenomes.RAST.CDS.2657 or Lelliottia_amnigena_S10_bc10__testmultiplegenomes.RAST.CDS.2658.
- NADP+ + (R)-2,3-Dihydroxy-3-methylpentanoate ⇌ H+ + NADPH + (R)-3-Hydroxy-3-methyl-2-oxopentanoate in the cytosol. 2 3 Dihydroxy 3 methylpentanoate NADP plus oxidoreductase isomerizing (EC 1.1.1.86), encoded by Lelliottia_amnigena_S10_bc10__testmultiplegenomes.RAST.CDS.2657 or Lelliottia_amnigena_S10_bc10__testmultiplegenomes.RAST.CDS.2658.
- (R)-2,3-Dihydroxy-3-methylpentanoate → H2O + (S)-3-Methyl-2-oxopentanoate in the cytosol. 2 3 Dihydroxy 3 methylpentanoate hydro lyase (EC 4.2.1.9), encoded by Lelliottia_amnigena_S10_bc10__testmultiplegenomes.RAST.CDS.2661.
- H+ + Pyruvate + 2-Oxobutanoate → CO2 + (S)-2-Aceto-2-hydroxybutanoate in the cytosol. pyruvate 2 oxobutanoate acetaldehydetransferase decarboxylating (EC 2.2.1.6), encoded by Lelliottia_amnigena_S10_bc10__testmultiplegenomes.RAST.CDS.12 or (Lelliottia_amnigena_S10_bc10__testmultiplegenomes.RAST.CDS.2883 or Lelliottia_amnigena_S10_bc10__testmultiplegenomes.RAST.CDS.2882 or Lelliottia_amnigena_S10_bc10__testmultiplegenomes.RAST.CDS.2666 or Lelliottia_amnigena_S10_bc10__testmultiplegenomes.RAST.CDS.2665 or Lelliottia_amnigena_S10_bc10__testmultiplegenomes.RAST.CDS.3611 or Lelliottia_amnigena_S10_bc10__testmultiplegenomes.RAST.CDS.2664) or (Lelliottia_amnigena_S10_bc10__testmultiplegenomes.RAST.CDS.2884 or Lelliottia_amnigena_S10_bc10__testmultiplegenomes.RAST.CDS.3612 or Lelliottia_amnigena_S10_bc10__testmultiplegenomes.RAST.CDS.2663).